Biotin biosynthesis in Marinobacter flavimaris

Class: Cofactor biosynthesis. Proteins placed by automatic annotation (unreviewed entries).

Sub-pathway: 7,8-diaminononanoate from 8-amino-7-oxononanoate (SAM route)
Step 1 of 1: adenosylmethionine--8-amino-7-oxononanoate transaminase (EC 2.6.1.62). Genes: bioA (DXI23_10585, A0A3D8H2T2)
  (8S)-8-amino-7-oxononanoate + S-adenosyl-L-methionine = S-adenosyl-4-methylsulfanyl-2-oxobutanoate + (7R,8S)-7,8-diammoniononanoate [RHEA:16861]

Sub-pathway: biotin from 7,8-diaminononanoate
Step 1 of 2: dethiobiotin synthase (EC 6.3.3.3). Genes: bioD (DXI23_01060, A0A3D8H6E4)
  (7R,8S)-7,8-diammoniononanoate + CO2 + ATP = (4R,5S)-dethiobiotin + ADP + phosphate + 3 H(+) [RHEA:15805]
Step 2 of 2: biotin synthase (EC 2.8.1.6). Genes: bioB (DXI23_01040, A0A3D8H6E6)
  (4R,5S)-dethiobiotin + (sulfur carrier)-SH + 2 reduced [2Fe-2S]-[ferredoxin] + 2 S-adenosyl-L-methionine = (sulfur carrier)-H + biotin + 2 5'-deoxyadenosine + 2 L-methionine + 2 oxidized [2Fe-2S]-[ferredoxin] [RHEA:22060]

Not placed at a step:
Member: malonyl-[acyl-carrier protein] O-methyltransferase (EC 2.1.1.197). Genes: bioC (DXI23_01055, A0A3D8H8C8)
  malonyl-[ACP] + S-adenosyl-L-methionine = malonyl-[ACP] methyl ester + S-adenosyl-L-homocysteine [RHEA:17105]
Member: 8-amino-7-oxononanoate synthase (EC 2.3.1.47). Genes: bioF (DXI23_01045, A0A3D8H6D8)
  6-carboxyhexanoyl-[ACP] + L-alanine + H(+) = (8S)-8-amino-7-oxononanoate + holo-[ACP] + CO2 [RHEA:42288]
